BGIOSGA024270 targets
Oryza sativa Indica Group, PlantRegMap

Method: promoter scan with the factor's binding motif, no further support

Genes with the motif in their promoter (863):
BGIOSGA000177, BGIOSGA000193, BGIOSGA000220, BGIOSGA000306, BGIOSGA000352, BGIOSGA000354, BGIOSGA000393, BGIOSGA000462, BGIOSGA000515, BGIOSGA000531, BGIOSGA000582, BGIOSGA000591, BGIOSGA000614, BGIOSGA000638, BGIOSGA000669, BGIOSGA000704, BGIOSGA000765, BGIOSGA000766, BGIOSGA000855, BGIOSGA000918, BGIOSGA000993, BGIOSGA001029, BGIOSGA001108, BGIOSGA001122, BGIOSGA001163,
BGIOSGA001273, BGIOSGA001275, BGIOSGA001284, BGIOSGA001297, BGIOSGA001430, BGIOSGA001542, BGIOSGA001546, BGIOSGA001567, BGIOSGA001649, BGIOSGA001653, BGIOSGA001667, BGIOSGA001697, BGIOSGA001752, BGIOSGA001754, BGIOSGA001775, BGIOSGA001812, BGIOSGA001851, BGIOSGA001985, BGIOSGA002022, BGIOSGA002083, BGIOSGA002201, BGIOSGA002222, BGIOSGA002225, BGIOSGA002229, BGIOSGA002268,
BGIOSGA002286, BGIOSGA002407, BGIOSGA002448, BGIOSGA002459, BGIOSGA002551, BGIOSGA002556, BGIOSGA002586, BGIOSGA002605, BGIOSGA002614, BGIOSGA002615, BGIOSGA002616, BGIOSGA002631, BGIOSGA002958, BGIOSGA003038, BGIOSGA003081, BGIOSGA003156, BGIOSGA003344, BGIOSGA003379, BGIOSGA003412, BGIOSGA003424, BGIOSGA003434, BGIOSGA003587, BGIOSGA003618, BGIOSGA003627, BGIOSGA003635,
BGIOSGA003711, BGIOSGA003772, BGIOSGA003809, BGIOSGA003899, BGIOSGA003923, BGIOSGA003924, BGIOSGA003978, BGIOSGA004024, BGIOSGA004026, BGIOSGA004107, BGIOSGA004239, BGIOSGA004281, BGIOSGA004323, BGIOSGA004401, BGIOSGA004408, BGIOSGA004427, BGIOSGA004459, BGIOSGA004524, BGIOSGA004549, BGIOSGA004628, BGIOSGA004702, BGIOSGA004709, BGIOSGA004752, BGIOSGA004849, BGIOSGA004881,
BGIOSGA004887, BGIOSGA004956, BGIOSGA004963, BGIOSGA005089, BGIOSGA005198, BGIOSGA005202, BGIOSGA005225, BGIOSGA005265, BGIOSGA005300, BGIOSGA005301, BGIOSGA005319, BGIOSGA005347, BGIOSGA005363, BGIOSGA005440, BGIOSGA005462, BGIOSGA005475, BGIOSGA005508, BGIOSGA005513, BGIOSGA005561, BGIOSGA005582, BGIOSGA005619, BGIOSGA005623, BGIOSGA005642, BGIOSGA005700, BGIOSGA005795,
BGIOSGA005836, BGIOSGA005933, BGIOSGA005972, BGIOSGA006013, BGIOSGA006015, BGIOSGA006093, BGIOSGA006345, BGIOSGA006444, BGIOSGA006607, BGIOSGA006715, BGIOSGA006754, BGIOSGA006757, BGIOSGA006766, BGIOSGA006798, BGIOSGA006815, BGIOSGA006855, BGIOSGA006897, BGIOSGA006915, BGIOSGA006926, BGIOSGA006969, BGIOSGA007005, BGIOSGA007052, BGIOSGA007077, BGIOSGA007086, BGIOSGA007211,
BGIOSGA007328, BGIOSGA007417, BGIOSGA007628, BGIOSGA007636, BGIOSGA007679, BGIOSGA007682, BGIOSGA007749, BGIOSGA007793, BGIOSGA007795, BGIOSGA007799, BGIOSGA007807, BGIOSGA007817, BGIOSGA007827, BGIOSGA007947, BGIOSGA007990, BGIOSGA007996, BGIOSGA008028, BGIOSGA008053, BGIOSGA008084, BGIOSGA008104, BGIOSGA008152, BGIOSGA008178, BGIOSGA008199, BGIOSGA008240, BGIOSGA008245,
BGIOSGA008281, BGIOSGA008379, BGIOSGA008433, BGIOSGA008439, BGIOSGA008609, BGIOSGA008645, BGIOSGA008680, BGIOSGA008702, BGIOSGA008783, BGIOSGA008824, BGIOSGA008854, BGIOSGA008940, BGIOSGA008991, BGIOSGA009189, BGIOSGA009213, BGIOSGA009251, BGIOSGA009253, BGIOSGA009285, BGIOSGA009292, BGIOSGA009387, BGIOSGA009489, BGIOSGA009529, BGIOSGA009606, BGIOSGA009634, BGIOSGA009695,
BGIOSGA009700, BGIOSGA009861, BGIOSGA009866, BGIOSGA009918, BGIOSGA009987, BGIOSGA010029, BGIOSGA010175, BGIOSGA010292, BGIOSGA010380, BGIOSGA010391, BGIOSGA010423, BGIOSGA010533, BGIOSGA010565, BGIOSGA010582, BGIOSGA010678, BGIOSGA010709, BGIOSGA010711, BGIOSGA010719, BGIOSGA010730, BGIOSGA010739, BGIOSGA010776, BGIOSGA010798, BGIOSGA010799, BGIOSGA010810, BGIOSGA010847,
BGIOSGA010867, BGIOSGA011038, BGIOSGA011049, BGIOSGA011052, BGIOSGA011088, BGIOSGA011174, BGIOSGA011204, BGIOSGA011241, BGIOSGA011279, BGIOSGA011291, BGIOSGA011307, BGIOSGA011315, BGIOSGA011360, BGIOSGA011395, BGIOSGA011400, BGIOSGA011401, BGIOSGA011403, BGIOSGA011469, BGIOSGA011473, BGIOSGA011534, BGIOSGA011589, BGIOSGA011606, BGIOSGA011622, BGIOSGA011625, BGIOSGA011710,
BGIOSGA011719, BGIOSGA011764, BGIOSGA011786, BGIOSGA011799, BGIOSGA011927, BGIOSGA011965, BGIOSGA012127, BGIOSGA012210, BGIOSGA012227, BGIOSGA012291, BGIOSGA012294, BGIOSGA012298, BGIOSGA012355, BGIOSGA012371, BGIOSGA012406, BGIOSGA012446, BGIOSGA012474, BGIOSGA012496, BGIOSGA012521, BGIOSGA012522, BGIOSGA012535, BGIOSGA012583, BGIOSGA012599, BGIOSGA012614, BGIOSGA012618,
BGIOSGA012687, BGIOSGA012699, BGIOSGA012765, BGIOSGA012788, BGIOSGA012791, BGIOSGA012804, BGIOSGA012830, BGIOSGA012837, BGIOSGA012878, BGIOSGA012879, BGIOSGA013017, BGIOSGA013052, BGIOSGA013057, BGIOSGA013078, BGIOSGA013106, BGIOSGA013245, BGIOSGA013248, BGIOSGA013329, BGIOSGA013331, BGIOSGA013336, BGIOSGA013376, BGIOSGA013390, BGIOSGA013490, BGIOSGA013508, BGIOSGA013516,
BGIOSGA013554, BGIOSGA013641, BGIOSGA013688, BGIOSGA013711, BGIOSGA013722, BGIOSGA013755, BGIOSGA013777, BGIOSGA013898, BGIOSGA013939, BGIOSGA013956, BGIOSGA014000, BGIOSGA014046, BGIOSGA014059, BGIOSGA014086, BGIOSGA014116, BGIOSGA014147, BGIOSGA014153, BGIOSGA014165, BGIOSGA014202, BGIOSGA014400, BGIOSGA014524, BGIOSGA014610, BGIOSGA014651, BGIOSGA014667, BGIOSGA015012,
BGIOSGA015089, BGIOSGA015090, BGIOSGA015143, BGIOSGA015144, BGIOSGA015195, BGIOSGA015218, BGIOSGA015236, BGIOSGA015261, BGIOSGA015286, BGIOSGA015650, BGIOSGA015661, BGIOSGA015773, BGIOSGA015785, BGIOSGA015819, BGIOSGA015877, BGIOSGA016042, BGIOSGA016046, BGIOSGA016112, BGIOSGA016129, BGIOSGA016143, BGIOSGA016151, BGIOSGA016172, BGIOSGA016202, BGIOSGA016305, BGIOSGA016483,
BGIOSGA016523, BGIOSGA016545, BGIOSGA016578, BGIOSGA016579, BGIOSGA016632, BGIOSGA016846, BGIOSGA016876, BGIOSGA016942, BGIOSGA017030, BGIOSGA017073, BGIOSGA017082, BGIOSGA017115, BGIOSGA017148, BGIOSGA017205, BGIOSGA017309, BGIOSGA017327, BGIOSGA017332, BGIOSGA017431, BGIOSGA017474, BGIOSGA017477, BGIOSGA017483, BGIOSGA017506, BGIOSGA017671, BGIOSGA017672, BGIOSGA017773,
BGIOSGA017814, BGIOSGA017842, BGIOSGA017880, BGIOSGA017929, BGIOSGA017984, BGIOSGA018017, BGIOSGA018078, BGIOSGA018117, BGIOSGA018187, BGIOSGA018216, BGIOSGA018298, BGIOSGA018309, BGIOSGA018331, BGIOSGA018347, BGIOSGA018415, BGIOSGA018463, BGIOSGA018490, BGIOSGA018523, BGIOSGA018535, BGIOSGA018549, BGIOSGA018553, BGIOSGA018594, BGIOSGA018618, BGIOSGA018646, BGIOSGA018660,
BGIOSGA018668, BGIOSGA018701, BGIOSGA018727, BGIOSGA018791, BGIOSGA018814, BGIOSGA018916, BGIOSGA018920, BGIOSGA019000, BGIOSGA019004, BGIOSGA019028, BGIOSGA019087, BGIOSGA019170, BGIOSGA019199, BGIOSGA019204, BGIOSGA019213, BGIOSGA019224, BGIOSGA019242, BGIOSGA019246, BGIOSGA019293, BGIOSGA019299, BGIOSGA019317, BGIOSGA019465, BGIOSGA019516, BGIOSGA019566, BGIOSGA019636,
BGIOSGA019664, BGIOSGA019671, BGIOSGA019678, BGIOSGA019680, BGIOSGA019705, BGIOSGA019784, BGIOSGA019826, BGIOSGA019882, BGIOSGA019892, BGIOSGA019902, BGIOSGA019940, BGIOSGA019965, BGIOSGA019969, BGIOSGA019975, BGIOSGA020015, BGIOSGA020027, BGIOSGA020098, BGIOSGA020119, BGIOSGA020165, BGIOSGA020189, BGIOSGA020204, BGIOSGA020387, BGIOSGA020479, BGIOSGA020511, BGIOSGA020542,
BGIOSGA020543, BGIOSGA020556, BGIOSGA020568, BGIOSGA020594, BGIOSGA020633, BGIOSGA020764, BGIOSGA020791, BGIOSGA020828, BGIOSGA020872, BGIOSGA020904, BGIOSGA020909, BGIOSGA020927, BGIOSGA020930, BGIOSGA020957, BGIOSGA021174, BGIOSGA021183, BGIOSGA021229, BGIOSGA021324, BGIOSGA021327, BGIOSGA021404, BGIOSGA021464, BGIOSGA021492, BGIOSGA021527, BGIOSGA021541, BGIOSGA021590,
BGIOSGA021769, BGIOSGA021787, BGIOSGA021951, BGIOSGA022013, BGIOSGA022047, BGIOSGA022050, BGIOSGA022122, BGIOSGA022155, BGIOSGA022211, BGIOSGA022241, BGIOSGA022291, BGIOSGA022387, BGIOSGA022442, BGIOSGA022535, BGIOSGA022550, BGIOSGA022570, BGIOSGA022584, BGIOSGA022632, BGIOSGA022720, BGIOSGA022793, BGIOSGA022819, BGIOSGA022934, BGIOSGA023025, BGIOSGA023034, BGIOSGA023059,
BGIOSGA023071, BGIOSGA023076, BGIOSGA023113, BGIOSGA023114, BGIOSGA023137, BGIOSGA023153, BGIOSGA023161, BGIOSGA023162, BGIOSGA023239, BGIOSGA023260, BGIOSGA023298, BGIOSGA023299, BGIOSGA023501, BGIOSGA023506, BGIOSGA023508, BGIOSGA023518, BGIOSGA023591, BGIOSGA023745, BGIOSGA023764, BGIOSGA023765, BGIOSGA023770, BGIOSGA023793, BGIOSGA023852, BGIOSGA023858, BGIOSGA023883,
BGIOSGA023890, BGIOSGA023892, BGIOSGA023907, BGIOSGA023955, BGIOSGA024095, BGIOSGA024141, BGIOSGA024225, BGIOSGA024249, BGIOSGA024280, BGIOSGA024345, BGIOSGA024387, BGIOSGA024426, BGIOSGA024471, BGIOSGA024532, BGIOSGA024681, BGIOSGA024751, BGIOSGA024808, BGIOSGA024857, BGIOSGA024887, BGIOSGA024916, BGIOSGA024951, BGIOSGA024981, BGIOSGA025078, BGIOSGA025106, BGIOSGA025150,
BGIOSGA025186, BGIOSGA025307, BGIOSGA025317, BGIOSGA025318, BGIOSGA025326, BGIOSGA025328, BGIOSGA025386, BGIOSGA025466, BGIOSGA025511, BGIOSGA025539, BGIOSGA025544, BGIOSGA025583, BGIOSGA025687, BGIOSGA025741, BGIOSGA025779, BGIOSGA025805, BGIOSGA025825, BGIOSGA025914, BGIOSGA025923, BGIOSGA026024, BGIOSGA026057, BGIOSGA026073, BGIOSGA026135, BGIOSGA026155, BGIOSGA026184,
BGIOSGA026362, BGIOSGA026525, BGIOSGA026527, BGIOSGA026575, BGIOSGA026612, BGIOSGA026663, BGIOSGA026690, BGIOSGA026757, BGIOSGA026765, BGIOSGA026784, BGIOSGA026824, BGIOSGA026845, BGIOSGA026852, BGIOSGA026897, BGIOSGA026901, BGIOSGA026920, BGIOSGA026928, BGIOSGA026930, BGIOSGA026972, BGIOSGA027021, BGIOSGA027027, BGIOSGA027046, BGIOSGA027056, BGIOSGA027062, BGIOSGA027066,
BGIOSGA027080, BGIOSGA027126, BGIOSGA027173, BGIOSGA027174, BGIOSGA027176, BGIOSGA027193, BGIOSGA027414, BGIOSGA027497, BGIOSGA027514, BGIOSGA027521, BGIOSGA027529, BGIOSGA027546, BGIOSGA027573, BGIOSGA027626, BGIOSGA027629, BGIOSGA027737, BGIOSGA027753, BGIOSGA027863, BGIOSGA027961, BGIOSGA027964, BGIOSGA027967, BGIOSGA027987, BGIOSGA028059, BGIOSGA028139, BGIOSGA028238,
BGIOSGA028270, BGIOSGA028273, BGIOSGA028297, BGIOSGA028300, BGIOSGA028388, BGIOSGA028411, BGIOSGA028468, BGIOSGA028500, BGIOSGA028564, BGIOSGA028565, BGIOSGA028590, BGIOSGA028632, BGIOSGA028650, BGIOSGA028682, BGIOSGA028687, BGIOSGA028696, BGIOSGA028723, BGIOSGA028744, BGIOSGA028761, BGIOSGA028775, BGIOSGA028911, BGIOSGA028912, BGIOSGA028951, BGIOSGA029015, BGIOSGA029022,
BGIOSGA029160, BGIOSGA029196, BGIOSGA029302, BGIOSGA029336, BGIOSGA029369, BGIOSGA029497, BGIOSGA029516, BGIOSGA029607, BGIOSGA029619, BGIOSGA029688, BGIOSGA029874, BGIOSGA029877, BGIOSGA029910, BGIOSGA030012, BGIOSGA030018, BGIOSGA030088, BGIOSGA030213, BGIOSGA030221, BGIOSGA030376, BGIOSGA030416, BGIOSGA030418, BGIOSGA030499, BGIOSGA030533, BGIOSGA030684, BGIOSGA030711,
BGIOSGA030750, BGIOSGA030769, BGIOSGA030864, BGIOSGA030900, BGIOSGA030937, BGIOSGA031150, BGIOSGA031185, BGIOSGA031210, BGIOSGA031241, BGIOSGA031347, BGIOSGA031356, BGIOSGA031405, BGIOSGA031413, BGIOSGA031444, BGIOSGA031449, BGIOSGA031487, BGIOSGA031489, BGIOSGA031503, BGIOSGA031504, BGIOSGA031545, BGIOSGA031564, BGIOSGA031567, BGIOSGA031668, BGIOSGA031693, BGIOSGA031711,
BGIOSGA031721, BGIOSGA031782, BGIOSGA031786, BGIOSGA031873, BGIOSGA031889, BGIOSGA031943, BGIOSGA031981, BGIOSGA032006, BGIOSGA032101, BGIOSGA032206, BGIOSGA032259, BGIOSGA032292, BGIOSGA032355, BGIOSGA032361, BGIOSGA032390, BGIOSGA032393, BGIOSGA032409, BGIOSGA032464, BGIOSGA032540, BGIOSGA032541, BGIOSGA032606, BGIOSGA032662, BGIOSGA032680, BGIOSGA032694, BGIOSGA032718,
BGIOSGA032782, BGIOSGA032849, BGIOSGA032919, BGIOSGA032941, BGIOSGA033006, BGIOSGA033020, BGIOSGA033023, BGIOSGA033075, BGIOSGA033076, BGIOSGA033093, BGIOSGA033103, BGIOSGA033167, BGIOSGA033184, BGIOSGA033242, BGIOSGA033246, BGIOSGA033278, BGIOSGA033337, BGIOSGA033344, BGIOSGA033456, BGIOSGA033638, BGIOSGA033806, BGIOSGA033832, BGIOSGA033930, BGIOSGA033951, BGIOSGA034089,
BGIOSGA034114, BGIOSGA034143, BGIOSGA034181, BGIOSGA034331, BGIOSGA034342, BGIOSGA034351, BGIOSGA034398, BGIOSGA034443, BGIOSGA034471, BGIOSGA034474, BGIOSGA034565, BGIOSGA034674, BGIOSGA034731, BGIOSGA034734, BGIOSGA034756, BGIOSGA034816, BGIOSGA034837, BGIOSGA034848, BGIOSGA034862, BGIOSGA034874, BGIOSGA034899, BGIOSGA034914, BGIOSGA034924, BGIOSGA034933, BGIOSGA034939,
BGIOSGA035070, BGIOSGA035210, BGIOSGA035232, BGIOSGA035265, BGIOSGA035267, BGIOSGA035270, BGIOSGA035301, BGIOSGA035303, BGIOSGA035407, BGIOSGA035411, BGIOSGA035426, BGIOSGA035500, BGIOSGA035630, BGIOSGA035838, BGIOSGA035845, BGIOSGA035863, BGIOSGA035889, BGIOSGA035893, BGIOSGA035894, BGIOSGA035900, BGIOSGA035913, BGIOSGA036028, BGIOSGA036032, BGIOSGA036066, BGIOSGA036069,
BGIOSGA036155, BGIOSGA036175, BGIOSGA036186, BGIOSGA036400, BGIOSGA036526, BGIOSGA036552, BGIOSGA036627, BGIOSGA036630, BGIOSGA036645, BGIOSGA036681, BGIOSGA036687, BGIOSGA036693, BGIOSGA036733, BGIOSGA036823, BGIOSGA036896, BGIOSGA036947, BGIOSGA036954, BGIOSGA036965, BGIOSGA036981, BGIOSGA036986, BGIOSGA037060, BGIOSGA037103, BGIOSGA037116, BGIOSGA037189, BGIOSGA037196,
BGIOSGA037203, BGIOSGA037221, BGIOSGA037301, BGIOSGA037486, BGIOSGA037508, BGIOSGA037509, BGIOSGA037543, BGIOSGA037647, BGIOSGA037650, BGIOSGA037672, BGIOSGA037704, BGIOSGA037758, BGIOSGA037825, BGIOSGA038025, BGIOSGA038077, BGIOSGA038078, BGIOSGA038079, BGIOSGA038151, BGIOSGA038197, BGIOSGA038415, BGIOSGA038438, BGIOSGA038531, BGIOSGA038684, BGIOSGA038694, BGIOSGA038808,
BGIOSGA038939, BGIOSGA039019, BGIOSGA039173, BGIOSGA039332, BGIOSGA039421, BGIOSGA039515, BGIOSGA040194, BGIOSGA040426, BGIOSGA040488, BGIOSGA040628, BGIOSGA040666, BGIOSGA040675, BGIOSGA040704
